Organism: Triticum spelta subsp. spelta

Inferred computationally, by protein orthology, from the curated rice pathway; names of forms and residue numbers follow that pathway's proteins.

Steps (the source gives no order):

Reaction 1: Expression of ARF1
Outputs: Homologues of ARF1
Takes place in: nucleoplasm
Where:
  Homologues of ARF1 = any of TraesTSP3D01G186100, TraesTSP3A01G179800, TraesTSP3B01G214700

Reaction 2: Expression of MKK4
Outputs: Homologues of MKK4
Takes place in: nucleoplasm
Where:
  Homologues of MKK4 = any of TraesTSP6D01G350400, TraesTSP6B01G410100, TraesTSP6A01G331900

Reaction 3: Expression of MKK5
Outputs: Homologues of MKK5
Takes place in: mitochondrial matrix
Where:
  Homologues of MKK5 = any of TraesTSP7A01G165300, TraesTSP7D01G175000, TraesTSP7B01G060600

Reaction 4: Expression of MPK3
Outputs: Homologues of MPK3
Takes place in: nucleoplasm
Where:
  Homologues of MPK3 = any of TraesTSP4B01G212800, TraesTSP4D01G212900, TraesTSP4A01G110300

Reaction 5: Expression of MPK6
Outputs: Homologues of MPK6
Takes place in: nucleoplasm
Positive regulators: IAA
Inhibitors (-): Homologues of ERF2
Where:
  Homologues of MPK6 = any of TraesTSP7B01G010100, TraesTSP7D01G119500, TraesTSP7A01G116200
  IAA = indole-3-acetic acid
  Homologues of ERF2 = any of TraesTSP7A01G155100, TraesTSP7D01G165600, TraesTSP7B01G049300, TraesTSP7D01G165700

Members (19): TraesTSP3A01G179800, TraesTSP3B01G214700, TraesTSP3D01G186100, TraesTSP4A01G110300, TraesTSP4B01G212800, TraesTSP4D01G212900, TraesTSP6A01G331900, TraesTSP6B01G410100, TraesTSP6D01G350400, TraesTSP7A01G116200, TraesTSP7A01G155100, TraesTSP7A01G165300, TraesTSP7B01G010100, TraesTSP7B01G049300, TraesTSP7B01G060600, TraesTSP7D01G119500, TraesTSP7D01G165600, TraesTSP7D01G165700, TraesTSP7D01G175000

Name of the pathway: Root elongation
Plant Reactome R-TSP-9675508

Parent pathway: Root structure development